Toluene degradation - Serratia nevei
KEGG pathway snev00623
Organism: Serratia nevei (Prokaryotes > Bacteria > Enterobacteria > Serratia)
The steps and any description are KEGG's general ones. This genome's genes are matched to them by orthology.
Class: Metabolism > Xenobiotics biodegradation and metabolism

## Reactions
* Benzyl alcohol => Benzaldehyde. Benzyl alcohol + NAD+ <=> Benzaldehyde + NADH + H+ (R01763, EC 1.1.1.90). Catalysed by aryl-alcohol dehydrogenase: OI978_10215.
* 3-Chloro-2-methyldienelactone => 3-Chloro-2-methylmaleylacetate. 3-Chloro-2-methyldienelactone + H2O <=> 3-Chloro-2-methylmaleylacetate (R09220, EC 3.1.1.45). Catalysed by carboxymethylenebutenolidase: OI978_05385.
* 2-Chloro-5-methyl-cis-dienelactone => 2-Chloro-5-methylmaleylacetate. 2-Chloro-5-methyl-cis-dienelactone + H2O <=> 2-Chloro-5-methylmaleylacetate (R09222, EC 3.1.1.45). Catalysed by carboxymethylenebutenolidase: OI978_05385.
